TCA cycle, glyoxylate bypass in Thermaerobacter marianensis DSM 12885

Genome GCF_000184705.1 (Clostridia); 2 of 2 orthologous groups present.

- AceA, Isocitrate lyase (COG2224; EC 4.1.3.1): TMAR_RS08885 (WP_013496172.1, 459 aa)
  D-threo-isocitrate = glyoxylate + succinate
- AceB, Malate synthase (COG2225; EC 2.3.3.9): TMAR_RS07115 (WP_013495815.1, 531 aa)
  glyoxylate + acetyl-CoA + H2O = (S)-malate + CoA + H(+)
